Get3
Organism: Rattus norvegicus (translated from human by orthology)
Identifier: G3V9T7
Protein name: ATPase Get3

Regulation collected from pathway and interaction resources:
1. A0A0G2JSI8 regulates transcription of Get3 [HTRIdb; PMID 20610535]
2. E2f4 regulates transcription of Get3 [HTRIdb; PMID 17531812]
3. Binding partners, no direction known: Asph [HuRI, InnateDB; PMID 25416956]; B2RZD1 [BioGRID, HINT; PMID 22505607, 20676083]; Camlg [HINT, HuRI, IntAct; PMID 32910895, 33961781, 32296183]; Get3 [HINT, HPRD; PMID 32910895, 37963916, 9712828]; Gpx7 [HuRI, InnateDB, IntAct; PMID 25416956, 32296183]; Sun1 [HINT, HuRI, IntAct; PMID 33961781, 21516116, 32296183]; Vapb [ELM, LMPID; PMID 24885147]